A KEGG organism pathway
Organism: Prescottella defluvii (Prokaryotes > Bacteria > Actinomycetota > Prescottella)
The steps and any description are KEGG's general ones. This genome's genes are matched to them by orthology.
Only part of this genome's gene assignments is listed here.

Reactions:
* N-Acetyl-L-glutamate 5-semialdehyde => N-Acetylornithine. N-Acetylornithine + 2-Oxoglutarate <=> N-Acetyl-L-glutamate 5-semialdehyde + L-Glutamate (R02283, EC 2.6.1.11). Catalysed by acetylornithine/N-succinyldiaminopimelate aminotransferase: P9209_17845.
* L-Citrulline + L-Aspartate => N-(L-Arginino)succinate. ATP + L-Citrulline + L-Aspartate <=> AMP + Diphosphate + N-(L-Arginino)succinate (R01954, EC 6.3.4.5). Catalysed by argininosuccinate synthase: P9209_17860.
* Ammonia => L-Glutamine. ATP + L-Glutamate + Ammonia <=> ADP + Orthophosphate + L-Glutamine (R00253, EC 6.3.1.2). Catalysed by glutamine synthetase: P9209_07120.
* L-Glutamate <=> Ammonia. L-Glutamate + NAD+ + H2O <=> 2-Oxoglutarate + Ammonia + NADH + H+ (R00243, EC 1.4.1.2, 1.4.1.3). Catalysed by glutamate dehydrogenase (NAD(P)+): P9209_07195; glutamate dehydrogenase: P9209_06845.
* L-Glutamate <=> Ammonia. L-Glutamate + NADP+ + H2O <=> 2-Oxoglutarate + Ammonia + NADPH + H+ (R00248, EC 1.4.1.3). Catalysed by glutamate dehydrogenase (NAD(P)+): P9209_07195.
* L-Glutamine => Ammonia. L-Glutamine + H2O <=> L-Glutamate + Ammonia (R00256, EC 3.5.1.2). Catalysed by glutaminase: glsA (P9209_21095); phosphoribosylformylglycinamidine synthase subunit PurQ / glutaminase: purQ (P9209_28260).
* Urea => Ammonia + HCO3-. Urea + 2 H2O <=> HCO3- + 2 Ammonia (R13420, EC 3.5.1.5). Catalysed by urease subunit gamma: P9209_01665.

The pathway described above: Arginine biosynthesis - Prescottella defluvii
KEGG pathway pdef00220
Class: Metabolism > Amino acid metabolism
